RNA degradation - Klebsiella planticola
KEGG pathway rpln03018
Organism: Klebsiella planticola (Prokaryotes > Bacteria > Enterobacteria > Klebsiella)
The steps and any description are KEGG's general ones. This genome's genes are matched to them by orthology.
Class: Genetic Information Processing > Folding, sorting and degradation

Genes:
  B1209_04710: RNA pyrophosphohydrolase [K08311; EC 3.6.1.-]
  B1209_26135: ATP-dependent RNA helicase RhlB [K03732; EC 5.6.2.7]
  B1209_05030: phosphopyruvate hydratase [K01689; EC 4.2.1.11]
  B1209_02800: polyribonucleotide nucleotidyltransferase [K00962; EC 2.7.7.8]
  B1209_18630: ATP-dependent RNA helicase RhlE [K11927; EC 5.6.2.7]
  B1209_24660: ribonuclease R [K12573; EC 3.1.13.1]
  B1209_02810: DEAD/DEAH family ATP-dependent RNA helicase [K05592; EC 5.6.2.7]
  B1209_26120: transcription termination factor Rho [K03628]
  B1209_26405: ATP-dependent 6-phosphofructokinase [K00850; EC 2.7.1.11]
  B1209_26610: permease [K00850; EC 2.7.1.11]
  B1209_23115: molecular chaperone DnaK [K04043]
  B1209_24830: molecular chaperone GroEL [K04077; EC 5.6.1.7]
  B1209_24695: RNA-binding protein Hfq [K03666]
  B1209_06430: RNA degradosome polyphosphate kinase [K00937; EC 2.7.4.1]
  B1209_13820: polyphosphate kinase 2 [K22468; EC 2.7.4.34]
  B1209_22435: polynucleotide adenylyltransferase [K00970; EC 2.7.7.19]
